Cobalamine/B12 biosynthesis in Turneriella parva DSM 21527

Genome GCF_000266885.1 (Spirochaetota); 2 of 24 orthologous groups present.

- CysG, Uroporphyrinogen-III C-methyltransferase (COG0007; EC 2.1.1.107): TURPA_RS19150 (WP_014804918.1, 256 aa)
- PduO, Cob(II)alamin adenosyltransferase (COG2096; EC 2.5.1.17): TURPA_RS15485 (WP_014804247.1, 188 aa)
Not found in this genome: CobF (COG2243), CobJ (COG1010), CobM (COG2875), CobK (COG2099), CobL (COG2241), CobL (COG2242), CobH (COG2082), CobB (COG1797), CobN (COG1429), CobT2 (COG4547), BtuR (COG2109), CobQ (COG1492), CbiB (COG1270), CobY (COG2266), CobU (COG2087), CobS (COG0368), CbiK (COG4822), SirB (COG2138), CbiG (COG2073), CbiD (COG1903), CobT (COG2038), CbiZ (COG1865)
